L-isoleucine biosynthesis in Zunongwangia profunda SM-A87

Class: Amino-acid biosynthesis. Proteins placed by automatic annotation (unreviewed entries).

Sub-pathway: 2-oxobutanoate from L-threonine
Step 1 of 1: threonine ammonia-lyase (EC 4.3.1.19). Genes: ilvA (ZPR_2799, D5BG06)
  L-threonine = 2-oxobutanoate + NH4(+) [RHEA:22108]

Sub-pathway: L-isoleucine from 2-oxobutanoate
Step 1 of 4: acetolactate synthase (EC 2.2.1.6). Genes: ZPR_2801 (D5BG08), ZPR_2802 (D5BG09)
  2 pyruvate + H(+) = (2S)-2-acetolactate + CO2 [RHEA:25249]
Step 3 of 4: dihydroxy-acid dehydratase (EC 4.2.1.9). Genes: ilvD (ZPR_2803, D5BG10)
  (2R)-2,3-dihydroxy-3-methylbutanoate = 3-methyl-2-oxobutanoate + H2O [RHEA:24809]
  (2R,3R)-2,3-dihydroxy-3-methylpentanoate = (S)-3-methyl-2-oxopentanoate + H2O [RHEA:27694]
Step 4 of 4: branched-chain-amino-acid transaminase (EC 2.6.1.42). Genes: ZPR_3127 (D5BHP8)
  L-valine + 2-oxoglutarate = 3-methyl-2-oxobutanoate + L-glutamate [RHEA:24813]
  L-isoleucine + 2-oxoglutarate = (S)-3-methyl-2-oxopentanoate + L-glutamate [RHEA:24801]
  L-leucine + 2-oxoglutarate = 4-methyl-2-oxopentanoate + L-glutamate [RHEA:18321]

Not placed at a step:
Other members. Genes: ZPR_2800 (D5BG07)
